A KEGG organism pathway
Organism: Shewanella japonica (Prokaryotes > Bacteria > other Gammaproteobacteria > Shewanella)
Projected from a reference pathway through KEGG orthologs, so not all of it need apply to this organism.

## Genes
- SJ2017_1072: Peptidyl-prolyl cis-trans isomerase [K03767; EC 5.2.1.8]
- SJ2017_2899: peptidyl-prolyl cis-trans isomerase A [K03767; EC 5.2.1.8]

The pathway described above: Viral life cycle - HIV-1 - Shewanella japonica
KEGG pathway sja03250
Class: Genetic Information Processing > Information processing in viruses
